LPS lipid A biosynthesis in Pluralibacter gergoviae

Class: Bacterial outer membrane biogenesis. Proteins placed by automatic annotation (unreviewed entries).

Member: UDP-N-acetylglucosamine diphosphorylase (EC 2.7.7.23); glucosamine-1-phosphate N-acetyltransferase (EC 2.3.1.157). Genes: glmU (ABW06_16700, A0A0J5L2C5)
  N-acetyl-alpha-D-glucosamine 1-phosphate + UTP + H(+) = UDP-N-acetyl-alpha-D-glucosamine + diphosphate [RHEA:13509]
  alpha-D-glucosamine 1-phosphate + acetyl-CoA = N-acetyl-alpha-D-glucosamine 1-phosphate + CoA + H(+) [RHEA:13725]
